Traes_4BL_A37F6FD08 targets
Triticum aestivum, PlantRegMap

Genes with the motif in their promoter (354):
EPlTAEG00000000339, EPlTAEG00000000602, EPlTAEG00000000692, EPlTAEG00000000751, EPlTAEG00000000759, EPlTAEG00000001347, EPlTAEG00000001548, EPlTAEG00000001762, EPlTAEG00000002038, EPlTAEG00000002501, EPlTAEG00000004576, EPlTAEG00000005070, EPlTAEG00000005169, EPlTAEG00000005704, EPlTAEG00000006679, EPlTAEG00000008468, EPlTAEG00000009146, TRAES3BF001900030CFD_g, TRAES3BF002100010CFD_g, TRAES3BF004500020CFD_g, TRAES3BF006400020CFD_g, TRAES3BF008100050CFD_g, TRAES3BF023500030CFD_g, TRAES3BF024600030CFD_g, TRAES3BF026000050CFD_g,
TRAES3BF026200110CFD_g, TRAES3BF027200060CFD_g, TRAES3BF031900070CFD_g, TRAES3BF033600030CFD_g, TRAES3BF035300070CFD_g, TRAES3BF035700030CFD_g, TRAES3BF039400050CFD_g, TRAES3BF043700220CFD_g, TRAES3BF044200260CFD_g, TRAES3BF044200270CFD_g, TRAES3BF047300060CFD_g, TRAES3BF048400050CFD_g, TRAES3BF049800140CFD_g, TRAES3BF050600040CFD_g, TRAES3BF050800280CFD_g, TRAES3BF051800010CFD_g, TRAES3BF052200010CFD_g, TRAES3BF052200040CFD_g, TRAES3BF053100030CFD_g, TRAES3BF060100030CFD_g, TRAES3BF063400070CFD_g, TRAES3BF064300030CFD_g, TRAES3BF069100060CFD_g, TRAES3BF069600260CFD_g, TRAES3BF069600280CFD_g,
TRAES3BF072300030CFD_g, TRAES3BF072400210CFD_g, TRAES3BF079700040CFD_g, TRAES3BF082500090CFD_g, TRAES3BF089000040CFD_g, TRAES3BF089400070CFD_g, TRAES3BF092500080CFD_g, TRAES3BF094400070CFD_g, TRAES3BF113400140CFD_g, TRAES3BF113600030CFD_g, TRAES3BF116200410CFD_g, TRAES3BF116300010CFD_g, TRAES3BF119300010CFD_TG, TRAES3BF271100040CFD_g, Traes_1AL_08BAD7CD3, Traes_1AL_23113220B, Traes_1AL_70ED29A7F, Traes_1AL_7A1829EE1, Traes_1AL_80931BE4C, Traes_1AL_A8F13C0C8, Traes_1AL_B33A889C4, Traes_1AL_C176529A3, Traes_1AL_C269EC4DF, Traes_1AL_C7C9FD255, Traes_1AL_E0773EAEA,
Traes_1AS_2CEE031FB, Traes_1AS_34EBE13DB, Traes_1AS_6728BDE9B, Traes_1AS_8BAC45B9A1, Traes_1AS_CCE02B5DB, Traes_1AS_E9F965F41, Traes_1BL_09D8BE2C9, Traes_1BL_14BFE77A2, Traes_1BL_27CE533B7, Traes_1BL_29510511D, Traes_1BL_310D83DA5, Traes_1BL_388634D09, Traes_1BL_499872FCF, Traes_1BL_739EC4E87, Traes_1BL_79D33BCB4, Traes_1BL_90FE12E2E, Traes_1BL_A6EFB74B4, Traes_1BL_AE6A21360, Traes_1BL_B4E3F3A72, Traes_1BL_B5284E91A, Traes_1BL_C406A3802, Traes_1BL_E77A765DA, Traes_1BL_F2456E169, Traes_1BL_FBB0A575D, Traes_1BS_2738E657F,
Traes_1DL_01365E860, Traes_1DL_692C9DA67, Traes_1DL_71C29BECF, Traes_1DL_84DBF561A, Traes_1DS_34596D06E, Traes_1DS_5B9DD8319, Traes_1DS_C6BE97C0E, Traes_2AL_0203982DA, Traes_2AL_1F6431B47, Traes_2AL_30692AE33, Traes_2AL_30C96B5F1, Traes_2AL_435373CB9, Traes_2AL_4D71DFEFF, Traes_2AL_6DD37E6BE, Traes_2AL_708400D3B, Traes_2AL_8EC530273, Traes_2AL_9167575D9, Traes_2AL_9976431D6, Traes_2AL_9B175F3DA, Traes_2AL_B3C751A1B, Traes_2AL_B729489CB, Traes_2AL_D3DA3A187, Traes_2AL_DCC5088C4, Traes_2AL_E5FE0C513, Traes_2AL_F10646267,
Traes_2AL_F6127761C, Traes_2AS_053ABFBAC, Traes_2AS_09E707C65, Traes_2AS_0D1FF6B0C, Traes_2AS_3A8C0BD60, Traes_2AS_4244EEBAF, Traes_2AS_530CF4042, Traes_2AS_8CC6BBF26, Traes_2AS_8DF7D907F, Traes_2AS_A38F99E20, Traes_2AS_C075AEE6C, Traes_2AS_F8779F643, Traes_2BL_2476DB0F1, Traes_2BL_2ABDF1A38, Traes_2BL_453EEC829, Traes_2BL_473FE4506, Traes_2BL_568EC47D9, Traes_2BL_58357578A, Traes_2BL_724B92A88, Traes_2BL_8CC2AF817, Traes_2BL_9D6B34FA1, Traes_2BL_A9035A2A8, Traes_2BL_CCD296233, Traes_2BL_D48F5DDE61, Traes_2BL_DD9A5549E,
Traes_2BL_F3563FFB1, Traes_2BS_0D1935045, Traes_2BS_170FDB954, Traes_2BS_24FAD31B8, Traes_2BS_2C79AE2DE, Traes_2BS_605592E95, Traes_2BS_72ECD7A7E, Traes_2BS_759FEB9DB, Traes_2BS_7C1819D12, Traes_2BS_A1D759B23, Traes_2BS_B1341C658, Traes_2BS_C00FC92D4, Traes_2BS_CAA102CFC, Traes_2BS_EA06DD64F, Traes_2BS_FE6DCCDCE, Traes_2DL_0117C4ECA, Traes_2DL_112D5E5F8, Traes_2DL_36EFBF24C, Traes_2DL_455552C54, Traes_2DL_4669E54E1, Traes_2DL_558098DE2, Traes_2DL_5A56BB8D6, Traes_2DL_68275C7DA, Traes_2DL_6AE412E72, Traes_2DL_7561A9648,
Traes_2DL_9AE6C6C1A, Traes_2DL_9F77931CE, Traes_2DL_AABAEA551, Traes_2DL_DF4808027, Traes_2DS_383E47FC6, Traes_2DS_828BE40B5, Traes_2DS_9D1DE7843, Traes_2DS_9F61CDC49, Traes_2DS_A71BAD6B6, Traes_2DS_B2BE54C63, Traes_3AL_60B2CFF36, Traes_3AL_7B912354E, Traes_3AL_A53327264, Traes_3AL_B115BE213, Traes_3AL_B87D0DFB5, Traes_3AL_B89D39453, Traes_3AS_26F46EA5A, Traes_3AS_367DDE102, Traes_3AS_4AB38E642, Traes_3AS_8353B5FCA, Traes_3AS_E41709CC0, Traes_3B_31F27F541, Traes_3B_5D2D7A5A6, Traes_3B_70646D3FF, Traes_3B_7A063CFC2,
Traes_3B_FACAC1A32, Traes_3DL_380A50B32, Traes_3DL_667DE5DF9, Traes_3DL_828C128CE, Traes_3DL_ABD30FEBD, Traes_3DL_B9F4CD18D, Traes_3DL_DD511E4BB, Traes_3DL_E1485757F, Traes_3DS_19228E5AD, Traes_3DS_6EA365B00, Traes_3DS_C8ABEABD5, Traes_3DS_F18F3A1A1, Traes_4AL_2EBA96358, Traes_4AL_4958FAA68, Traes_4AL_BDDA9E30C, Traes_4AL_C12F6C53D, Traes_4AL_C193063F8, Traes_4AL_D92A1E1A7, Traes_4AL_DEB311882, Traes_4AL_E1CB2AC89, Traes_4AL_E57064EF0, Traes_4AL_F900D312C, Traes_4AS_51C01DC16, Traes_4AS_749EC4A61, Traes_4AS_B44FA7BE2,
Traes_4AS_E0F045938, Traes_4BL_27B9E4CE6, Traes_4BL_3403452C0, Traes_4BL_5EDDBF1AB, Traes_4BL_8D44C3C97, Traes_4BS_416F52524, Traes_4BS_5206B58E5, Traes_4BS_8A9AB17E3, Traes_4BS_AE3ECD813, Traes_4BS_D26A780F1, Traes_4BS_EDEDA485B, Traes_4BS_F02B98B35, Traes_4DL_27B98B01B, Traes_4DL_2EC39B4F3, Traes_4DL_A581FCBC8, Traes_4DL_B29067862, Traes_4DL_BB5926517, Traes_4DL_CC65B5F2C, Traes_4DL_F27734B15, Traes_4DL_FB2EAC84A, Traes_4DS_17B1CD15E, Traes_4DS_395D59B13, Traes_4DS_64DBC29E6, Traes_5AL_379A06E3E, Traes_5AL_7901B6844,
Traes_5AL_8F3862D43, Traes_5AL_92F164696, Traes_5AS_7136914F8, Traes_5AS_AB5CA6D31, Traes_5BL_11C8800D4, Traes_5BL_16E46A346, Traes_5BL_27DA4F6E1, Traes_5BL_303D0B7DE, Traes_5BL_388501B7C, Traes_5BL_3A3DF02CF, Traes_5BL_3B50B6963, Traes_5BL_451383DB0, Traes_5BL_4C6D90DDC, Traes_5BL_4D65B66E2, Traes_5BL_588743D55, Traes_5BL_634143750, Traes_5BL_68F8D5FF1, Traes_5BL_6E109E397, Traes_5BL_7F0D3CF82, Traes_5BL_81B0767BF, Traes_5BL_8C181ECA8, Traes_5BL_8DB8274DB1, Traes_5BL_8F17C2676, Traes_5BL_A300D34E8, Traes_5BL_B31442422,
Traes_5BL_CC2328D22, Traes_5BL_CF34FCA90, Traes_5BL_CF41A0816, Traes_5BL_D964C548E, Traes_5BL_DC185AE13, Traes_5BS_051E309BD, Traes_5BS_263D46511, Traes_5BS_AEDEDAF01, Traes_5BS_EC0763430, Traes_5DL_022772E42, Traes_5DL_1B9C9D77F, Traes_5DL_29F5393DD, Traes_5DL_412D1CEF6, Traes_5DL_4B4927090, Traes_5DL_7E2053226, Traes_5DL_8D9F66356, Traes_5DL_920D8D8F1, Traes_5DL_C93641E43, Traes_5DL_D7E01DE5D, Traes_5DL_DBDE7896F, Traes_5DS_10648B589, Traes_5DS_4CC036F9C, Traes_5DS_A6DB4D2AF, Traes_5DS_BD0D78A6F, Traes_5DS_DE976CF9A,
Traes_6AL_1903FF69B, Traes_6AL_A9DB46C05, Traes_6AS_245C65760, Traes_6AS_3F8E3363E1, Traes_6AS_4F35889C0, Traes_6AS_5F0664057, Traes_6AS_9EB477620, Traes_6AS_B6D1976D6, Traes_6BL_0CB2DC49F, Traes_6BL_3ED7BA007, Traes_6BL_D94055950, Traes_6BS_4C1256D0E, Traes_6BS_8FE08E173, Traes_6BS_918A7F9A7, Traes_6BS_E15E34B4C, Traes_6DL_42DF4F0A4, Traes_6DL_6397B4911, Traes_6DL_B09D2132E, Traes_6DL_DF084B211, Traes_6DS_17B1CD15E, Traes_6DS_25C8DFAC0, Traes_6DS_545F22307, Traes_6DS_625020012, Traes_6DS_92E3C3B7E, Traes_6DS_C57FB2C62,
Traes_6DS_D1221DAEC, Traes_6DS_D8ED109D3, Traes_7AL_378AC8E23, Traes_7AL_3F9F1FCBC, Traes_7AL_947AC5C08, Traes_7AL_96766587F, Traes_7AL_99483DCCC, Traes_7AS_43343E75E, Traes_7AS_DF76B3AEF, Traes_7BL_2F50E0AD4, Traes_7BL_453898D03, Traes_7BL_71053FFCA, Traes_7BS_1B804C5AB, Traes_7BS_2D2B7F7E9, Traes_7BS_6006D37B9, Traes_7BS_D316EAF19, Traes_7BS_E2E7D3A0B, Traes_7DL_02C0A73A5, Traes_7DL_2632434D91, Traes_7DL_4409EDF06, Traes_7DL_7857A455A, Traes_7DL_82C99049D, Traes_7DL_83CA11157, Traes_7DL_ADFD943D7, Traes_7DS_5159E3934,
Traes_7DS_759951EBD, Traes_7DS_C54DEA7F3, Traes_7DS_C916B1F85, Traes_7DS_CB5F58F92
